Proteoglycans in cancer - Pteropus alecto (black flying fox)
KEGG pathway pale05205
Organism: Pteropus alecto (black flying fox) (Eukaryotes > Animals > Mammals > Chiroptera)
Genes are placed on KEGG's reference pathway by orthology. The organism may not use every step.
Class: Human Diseases > Cancer: overview

Many proteoglycans (PGs) in the tumor microenvironment have been shown to be key macromolecules that contribute to biology of various types of cancer including proliferation, adhesion, angiogenesis and metastasis, affecting tumor progress. The four main types of proteoglycans include hyaluronan (HA), which does not occur as a PG but in free form, heparan sulfate proteoglycans (HSPGs), chondroitin sulfate proteoglycans (CSPGs), dematan sulfate proteoglycans (DSPG) and keratan sulfate proteoglycans (KSPGs). Among these proteoglycans such as HA, acting with CD44, promotes tumor cell growth and migration, whereas other proteoglycans such as syndecans (-1~-4), glypican (-1, -3) and perlecan may interact with growth factors, cytokines, morphogens and enzymes through HS chains, also leading to tumor growth and invasion. In contrast, some of the small leucine-rich proteolgycans, such as decorin and lumican, can function as tumor repressors, and modulate the signaling pathways by the interaction of their core proteins and multiple receptors.

Interactions and regulation (reference wiring, genes placed by orthology)
- HPSE/HPSE2 changes state to SDC1.
- SDC1 indirectly activates MAPK3/MAPK1 by phosphorylation.
- MAPK3/MAPK1 indirectly induces expression of MMP9, PLAU and PLAUR.
- MMP9 inhibits SDC1.
- ERBB2 activates GRB2.
- ERBB2 binds CD44.
- CD44 activates VAV1/VAV2/VAV3.
- CD44 binds Hyaluronic acid.
- VAV1/VAV2/VAV3 activates RAC1.
- GRB2 indirectly activates HRAS group (HRAS, KRAS, NRAS, RRAS, RRAS2, MRAS).
- HRAS group activates BRAF/RAF1/ARAF.
- BRAF/RAF1/ARAF activates MAP2K1/MAP2K2 by phosphorylation.
- MAP2K1/MAP2K2 activates MAPK3/MAPK1 by phosphorylation.
- SRC activates CTTN/HCLS1 by phosphorylation.
- COL1A2/COL1A1 activates ITGA2/ITGB1.
- VTN activates ITGAV/ITGB3.
- VTN binds Heparan sulfate.
- Heparan sulfate binds ITGA2/ITGB1.
- SDC1 activates ITGAV/ITGB3.
- CD44 binds CDC42 and IQGAP1.
- IQGAP1 activates MAPK3/MAPK1.
- MAPK3/MAPK1 phosphorylates ELK1 and ESR1.
- ESR1 induces expression of CCND1.
- ELK1 induces expression of CCND1.
- CDC42 activates PAK1.
- PAK1 binds FLNA and TIAM1.
- TIAM1 activates RAC1.
- RAC1 acts indirectly on PAK1.
- The complex of CDC42 + IQGAP1 binds ACTG1/ACTB.
- FN1 binds Heparan sulfate.
- FN1 activates ITGAV/ITGB5.
- Binding domain for HGF in heparin/heparan sulfate binds HGF.
- HGF activates MET.
- MET activates GAB1 and GRB2.
- BRAF/RAF1/ARAF indirectly activates MAPK3/MAPK1 by phosphorylation.
- GAB1 activates PIK3CB group (PIK3CB, PIK3CA, PIK3CD, PIK3R1, PIK3R2, 102891637 [PIK3R1_2_3]).
- PIK3CB group indirectly activates AKT3/AKT1/AKT2 by phosphorylation.
- CD44 activates TIAM1, ARHGEF1 and ARHGEF12.
- ARHGEF12 activates RHOA.
- RHOA activates PLCE1.
- PLCE1 acts indirectly on ITPR1/ITPR2/ITPR3.
- ITPR1/ITPR2/ITPR3 indirectly activates CAMK2D group (CAMK2D, CAMK2A, CAMK2B, CAMK2G).
- CAMK2D group phosphorylates FLNA.
- ARHGEF1 binds RHOA.
- RHOA binds ROCK1/ROCK2.
- ROCK1/ROCK2 acts indirectly on ANK2/ANK3.
- ROCK1/ROCK2 activates GAB1, SLC9A1 and PPP1CB group (PPP1CB, PPP1CC, PPP1CA, PPP1R12A, PPP1R12B, PPP1R12C) by phosphorylation.
- ANK2/ANK3 binds TIAM1.
- FN1 activates ITGA5/ITGB1 and SDC2.
- SDC2 activates EZR, RDX and MSN.
- EZR activates ACTG1/ACTB.
- MSN activates ACTG1/ACTB.
- RDX activates ACTG1/ACTB.
- SDC1 activates WNT1.
- WNT1 activates FZD2 group (FZD2, FZD3, FZD4, FZD8, FZD5, FZD6, FZD7, FZD1, FZD9, FZD10).
- FZD2 group indirectly activates CTNNB1.
- CD44 binds ANK2/ANK3.
- ANK2/ANK3 activates ITPR1/ITPR2/ITPR3.
- CD44 binds NANOG and TWIST1/TWIST2.
- NANOG binds the complex of DDX5 + DROSHA and STAT3.
- FN1 binds Binding domain for FGF2 in heparin/heparan sulfate.
- FN1 activates SDC4.
- Binding domain for FGF2 in heparin/heparan sulfate binds FGF2.
- FGF2 activates FGFR1.
- FGFR1 activates FRS2 and PLCG1/PLCG2.
- PLCG1/PLCG2 indirectly activates PRKCA/PRKCB/PRKCG.
- FRS2 indirectly activates the complex of GRB2 + PTPN11/102887205 [PTPN11].
- The complex of GRB2 + PTPN11/102887205 [PTPN11] activates SOS1/SOS2.
- SOS1/SOS2 activates HRAS group.
- HRAS group indirectly activates MAPK3/MAPK1 by phosphorylation.
- ITGA5/ITGB1 activates SRC.
- SRC activates PTK2.
- SDC4 activates PRKCA, NUDT16L1, PXN and PTK2.
- The complex of EGFR + CAV1/CAV2/CAV3 acts indirectly on CD63.
- Binding domain for FGF2 in heparin/heparan sulfate binds HBEGF.
- FGFR1 indirectly activates MAPK3/MAPK1 by phosphorylation.
- HBEGF activates EGFR.
- EGFR indirectly activates MAPK3/MAPK1 by phosphorylation.
- GPC1 activates HBEGF and FGF2.
- DCN binds IGF1, EGFR, the complex of TLR2 + TLR4, ERBB2/ERBB3/ERBB4 and MET.
- DCN inhibits TGFB1.
- IGF1 binds IGF1R.
- IGF1R activates PIK3CB group by phosphorylation.
- PIK3CB group indirectly activates PDPK1.
- AKT3/AKT1/AKT2 indirectly activates MTOR.
- MTOR activates RPS6KB1/RPS6KB2 by phosphorylation.
- RPS6KB1/RPS6KB2 activates the complex of EIF4B + RPS6.
- PDPK1 indirectly activates RPS6KB1/RPS6KB2.
- EGFR indirectly activates CASP3 and MAPK3/MAPK1.
- MAPK3/MAPK1 indirectly induces expression of CDKN1A.
- ERBB2/ERBB3/ERBB4 indirectly inhibits CTNNB1, MYC and HIF1A.
- MYC induces expression of TFAP4.
- TFAP4 inhibits CDKN1A.
- CTNNB1 induces expression of VEGFA.
- HIF1A induces expression of VEGFA.
- The complex of TLR2 + TLR4 indirectly induces expression of PDCD4, TNF and IL12B.
- MET binds CBL.
- CBL indirectly inhibits MYC, CTNNB1 and HIF1A.
- CBL indirectly induces expression of TIMP3 and THBS1.
- THBS1 inhibits MMP2 and MMP9.
- MMP2 inhibits VEGFA.
- VEGFA inhibits KDR.
- MMP9 inhibits VEGFA.
- TIMP3 inhibits MMP2 and MMP9.
- Heparan sulfate binds WNT1 group (WNT1, WNT2B, WNT2, WNT3, WNT3A, WNT4, WNT5B, WNT5A, WNT6, WNT7A, WNT7B, WNT8B, WNT8A, WNT9A, WNT10A, WNT10B, WNT11, WNT16, 102885223 [WNT9]).
- WNT1 group activates FZD2 group.
- GPC3 activates IGF2 and WNT1 group.
- IGF2 activates IGF1R.
- IGF1R indirectly activates MAPK3/MAPK1 by phosphorylation.
- SHH/IHH binds Heparan sulfate.
- SHH/IHH activates GPC3.
- SHH/IHH dissociates from PTCH1.
- PTCH1 binds SMO.
- LUM activates FASLG.
- LUM inhibits MDM2 and TGFB2.
- FASLG activates FAS.
- TGFB2 indirectly activates SMAD2 by phosphorylation.
- MDM2 inhibits TP53.
- HSPG2 activates ITGA2/ITGB1 and VEGFA.
- HSPG2 changes state to HSPG2.
- ITGA2/ITGB1 activates PTPN6 and PRKACB/PRKACA.
- PTPN6 inhibits KDR by dephosphorylation.
- PRKACB/PRKACA activates PTK2 by phosphorylation.
- PTK2 activates MAPK13 group (MAPK13, MAPK11, MAPK12, MAPK14).
- MAPK13 group activates HSPB2 by phosphorylation.
- VEGFA activates KDR.
- Heparan sulfate binds VEGFA.

Genes
- MAPK13 (102877720): mitogen-activated protein kinase 13 [K04441; EC 2.7.11.24]
- PRKACB (102877853): cAMP-dependent protein kinase catalytic subunit beta isoform X1 [K04345; EC 2.7.11.11]
- FZD8 (102877864): LOW QUALITY PROTEIN: frizzled-8 [K02375]
- ARAF (102877877): serine/threonine-protein kinase A-Raf isoform X2 [K08845; EC 2.7.11.1]
- WNT11 (102877879): protein Wnt-11 [K01384]
- ESR1 (102877910): estrogen receptor isoform X1 [K08550]
- WNT3 (102877979): proto-oncogene Wnt-3 [K00312]
- COL1A2 (102878069): LOW QUALITY PROTEIN: collagen alpha-2(I) chain [K06236]
- FZD9 (102878169): frizzled-9 [K02842]
- WNT8B (102878209): protein Wnt-8b [K00714]
- BRAF (102878393): serine/threonine-protein kinase B-raf isoform X2 [K04365; EC 2.7.11.1]
- PPP1R12C (102878573): protein phosphatase 1 regulatory subunit 12C [K17457]
- GRB2 (102878822): growth factor receptor-bound protein 2 isoform X1 [K04364]
- ELK1 (102878877): ETS domain-containing protein Elk-1 isoform X1 [K04375]
- VTN (102878956): vitronectin [K06251]
- MAP2K2 (102879034): dual specificity mitogen-activated protein kinase kinase 2 [K04369; EC 2.7.12.2]
- ARHGEF12 (102879072): rho guanine nucleotide exchange factor 12 [K07532]
- PIK3R1 (102879163): phosphatidylinositol 3-kinase regulatory subunit alpha isoform X1 [K02649]
- SDC1 (102879325): syndecan-1 [K06257]
- AKT3 (102879337): RAC-gamma serine/threonine-protein kinase isoform X1 [K04456; EC 2.7.11.1]
- NANOG (102879419): homeobox protein NANOG isoform X1 [K10164]
- CAV3 (102879431): caveolin-3 [K12959]
- PIK3R2 (102879453): phosphatidylinositol 3-kinase regulatory subunit beta [K02649]
- FAS (102879561): tumor necrosis factor receptor superfamily member 6 isoform X5 [K04390]
- PPP1R12B (102879733): protein phosphatase 1 regulatory subunit 12B isoform X2 [K12329]
- ROCK1 (102879861): rho-associated protein kinase 1 isoform X1 [K04514; EC 2.7.11.39]
- MRAS (102879891): ras-related protein M-Ras [K07831]
- MSN (102879953): moesin [K05763]
- CTNNB1 (102880017): LOW QUALITY PROTEIN: catenin beta-1 [K02105]
- PLAU (102880095): urokinase-type plasminogen activator [K01348; EC 3.4.21.73]
- PIK3CB (102880320): phosphatidylinositol 4,5-bisphosphate 3-kinase catalytic subunit beta isoform [K00922; EC 2.7.1.153]
- PAK1 (102880323): LOW QUALITY PROTEIN: serine/threonine-protein kinase PAK 1 [K04409; EC 2.7.11.1]
- IGF2 (102880410): insulin-like growth factor II [K13769]
- FZD7 (102880538): frizzled-7 [K02432]
- ANK2 (102880607): LOW QUALITY PROTEIN: ankyrin-2 [K09255]
- PRKCB (102880663): protein kinase C beta type [K19662; EC 2.7.11.13]
- CAMK2D (102880869): calcium/calmodulin-dependent protein kinase type II subunit delta [K04515; EC 2.7.11.17]
- WNT2B (102880959): protein Wnt-2b isoform X1 [K00182]
- NUDT16L1 (102881206): tudor-interacting repair regulator protein isoform X2 [K16867]
- GAB1 (102881252): GRB2-associated-binding protein 1 isoform X6 [K09593]
- TGFB2 (102881295): transforming growth factor beta-2 isoform X2 [K13376]
- TIMP3 (102881388): metalloproteinase inhibitor 3 [K16866]
- PPP1CB (102881448): serine/threonine-protein phosphatase PP1-beta catalytic subunit [K06269; EC 3.1.3.16]
- RRAS2 (102881508): ras-related protein R-Ras2 [K07830]
- WNT5B (102881682): protein Wnt-5b isoform X2 [K00444]
- HPSE2 (102881775): inactive heparanase-2 isoform X1 [K07965; EC 3.2.1.-]
- ITPR3 (102881783): inositol 1,4,5-trisphosphate receptor type 3 [K04960]
- ITGB3 (102881894): integrin beta-3 [K06493]
- RRAS (102881941): ras-related protein R-Ras [K07829]
- WNT16 (102882050): LOW QUALITY PROTEIN: protein Wnt-16 [K01558]
- WNT10A (102882121): protein Wnt-10a [K01357]
- WNT6 (102882368): protein Wnt-6 isoform X1 [K00445]
- SOS1 (102882462): son of sevenless homolog 1 isoform X1 [K03099]
- PDCD4 (102882502): programmed cell death protein 4 isoform X1 [K16865]
- SHH (102882514): sonic hedgehog protein [K11988]
- SDC4 (102882587): syndecan-4 [K16338]
- HBEGF (102882842): proheparin-binding EGF-like growth factor isoform X1 [K08523]
- 102882918: cathepsin L1 [K01365; EC 3.4.22.15]
- PLCG2 (102883128): 1-phosphatidylinositol 4,5-bisphosphate phosphodiesterase gamma-2 [K05859; EC 3.1.4.11]
- IHH (102883197): indian hedgehog protein [K11989]
- FASLG (102883204): tumor necrosis factor ligand superfamily member 6 [K04389]
- FZD5 (102883426): LOW QUALITY PROTEIN: frizzled-5 [K02375]
- VAV1 (102883521): proto-oncogene vav [K05730]
- MMP2 (102883808): 72 kDa type IV collagenase [K01398; EC 3.4.24.24]
- TIAM1 (102883973): LOW QUALITY PROTEIN: T-lymphoma invasion and metastasis-inducing protein 1 [K05731]
- CTTN (102884070): src substrate cortactin isoform X2 [K06106]
- FZD2 (102884150): frizzled-2 [K02235]
- TGFB1 (102884154): transforming growth factor beta-1 [K13375]
- ACTG1 (102884158): actin, cytoplasmic 2 [K05692]
- IL12B (102884214): interleukin-12 subunit beta [K05425]
- MDM2 (102884281): E3 ubiquitin-protein ligase Mdm2 [K06643; EC 2.3.2.27]
- PTCH1 (102884350): LOW QUALITY PROTEIN: protein patched homolog 1 [K06225]
- STAT3 (102884374): LOW QUALITY PROTEIN: signal transducer and activator of transcription 3 [K04692]
- ACTB (102884469): actin, cytoplasmic 1 [K05692]
- HGF (102884470): hepatocyte growth factor isoform X1 [K05460]
- WNT9A (102884543): protein Wnt-9a [K01064]
- VAV2 (102884766): guanine nucleotide exchange factor VAV2 [K05730]
- GPC1 (102884911): LOW QUALITY PROTEIN: glypican-1 [K08107]
- TFAP4 (102885005): transcription factor AP-4 isoform X1 [K09108]
- WNT2 (102885080): protein Wnt-2 [K00182]
- MTOR (102885092): serine/threonine-protein kinase mTOR [K07203; EC 2.7.11.1]
- AKT1 (102885144): RAC-alpha serine/threonine-protein kinase isoform X1 [K04456; EC 2.7.11.1]
- 102885223: protein Wnt-9b [K01064]
- ERBB2 (102885300): LOW QUALITY PROTEIN: receptor tyrosine-protein kinase erbB-2 [K05083; EC 2.7.10.1]
- HCLS1 (102885301): hematopoietic lineage cell-specific protein [K06106]
- CCND1 (102885330): G1/S-specific cyclin-D1 [K04503]
- MAPK3 (102885749): mitogen-activated protein kinase 3 [K04371; EC 2.7.11.24]
- FRS2 (102885879): fibroblast growth factor receptor substrate 2 [K12461]
- NRAS (102885950): GTPase NRas isoform X2 [K07828]
- IGF1R (102885962): insulin-like growth factor 1 receptor [K05087; EC 2.7.10.1]
- MET (102885990): hepatocyte growth factor receptor isoform X1 [K05099; EC 2.7.10.1]
- ANK3 (102886179): ankyrin-3 isoform X1 [K09259]
- PLAUR (102886320): LOW QUALITY PROTEIN: urokinase plasminogen activator surface receptor [K03985]
- COL1A1 (102886463): collagen alpha-1(I) chain [K06236]
- CAV1 (102886570): caveolin-1 isoform X1 [K06278]
- LUM (102886614): lumican [K08122]
- PRKACA (102886679): cAMP-dependent protein kinase catalytic subunit alpha [K04345; EC 2.7.11.11]
- VAV3 (102886772): guanine nucleotide exchange factor VAV3 [K05730]
- ITGB1 (102886785): integrin beta-1 [K05719]
- DCN (102886864): decorin [K04660]
- PRKCA (102887078): protein kinase C alpha type [K02677; EC 2.7.11.13]
- CAV2 (102887161): caveolin-2 [K12958]
- 102887205: tyrosine-protein phosphatase non-receptor type 11 [K07293; EC 3.1.3.48]
- HSPB2 (102887333): heat shock protein beta-2 [K09543]
- TNF (102887632): tumor necrosis factor [K03156]
- PPP1CC (102887827): serine/threonine-protein phosphatase PP1-gamma catalytic subunit [K06269; EC 3.1.3.16]
- HSPG2 (102887886): basement membrane-specific heparan sulfate proteoglycan core protein [K06255]
- WNT1 (102888016): proto-oncogene Wnt-1 [K03209]
- WNT10B (102888263): protein Wnt-10b [K01357]
- CAMK2A (102888385): calcium/calmodulin-dependent protein kinase type II subunit alpha isoform X1 [K04515; EC 2.7.11.17]
- SLC9A1 (102888463): sodium/hydrogen exchanger 1 [K05742]
- IQGAP1 (102888464): ras GTPase-activating-like protein IQGAP1 [K16848]
- WNT7A (102888597): protein Wnt-7a [K00572]
- MAPK11 (102888602): mitogen-activated protein kinase 11 isoform X1 [K04441; EC 2.7.11.24]
- HPSE (102888805): heparanase [K07964; EC 3.2.1.166]
- MAPK12 (102888845): mitogen-activated protein kinase 12 isoform X1 [K04441; EC 2.7.11.24]
- WNT4 (102888866): protein Wnt-4 [K00408]
- PRKCG (102888961): protein kinase C gamma type [K19663; EC 2.7.11.13]
- CAMK2B (102888982): calcium/calmodulin-dependent protein kinase type II subunit beta [K04515; EC 2.7.11.17]
- ITGA5 (102889111): integrin alpha-5 [K06484]
- CDC42 (102889114): cell division control protein 42 homolog [K04393]
- PTPN11 (102889219): LOW QUALITY PROTEIN: tyrosine-protein phosphatase non-receptor type 11 [K07293; EC 3.1.3.48]
- PIK3CA (102889227): phosphatidylinositol 4,5-bisphosphate 3-kinase catalytic subunit alpha isoform [K00922; EC 2.7.1.153]
- RPS6KB1 (102889369): ribosomal protein S6 kinase beta-1 isoform X1 [K04688; EC 2.7.11.1]
- MMP9 (102889517): matrix metalloproteinase-9 [K01403; EC 3.4.24.35]
- PIK3CD (102889576): LOW QUALITY PROTEIN: phosphatidylinositol 4,5-bisphosphate 3-kinase catalytic subunit delta isoform [K00922; EC 2.7.1.153]
- SOS2 (102889597): son of sevenless homolog 2 [K03099]
- TP53 (102889604): cellular tumor antigen p53 [K04451]
- FLNA (102889996): filamin-A isoform X1 [K04437]
- FZD6 (102890002): frizzled-6 [K02376]
- FZD3 (102890038): frizzled-3 isoform X1 [K02329]
- EIF4B (102890117): eukaryotic translation initiation factor 4B isoform X5 [K03258]
- HOXD10 (102890186): homeobox protein Hox-D10 [K09295]
- IGF1 (102890331): insulin-like growth factor I isoform X3 [K05459]
- WNT5A (102890342): protein Wnt-5a isoform X5 [K00444]
- VEGFA (102890394): vascular endothelial growth factor A isoform X2 [K05448]
- GPC3 (102890682): glypican-3 [K08109]
- CD63 (102891206): CD63 antigen [K06497]
- RPS6KB2 (102891214): ribosomal protein S6 kinase beta-2 isoform X1 [K04688; EC 2.7.11.1]
- SRC (102891249): proto-oncogene tyrosine-protein kinase Src [K05704; EC 2.7.10.2]
- FN1 (102891509): fibronectin isoform X1 [K05717]
- RHOA (102891515): transforming protein RhoA [K04513]
- RPS6 (102891633): 40S ribosomal protein S6 [K02991]
- 102891637: phosphoinositide-3-kinase regulatory subunit alpha/beta/delta [K02649]
- PXN (102891920): paxillin isoform X2 [K05760]
- ITGB5 (102892062): integrin beta-5 [K06588]
- PPP1CA (102892254): serine/threonine-protein phosphatase PP1-alpha catalytic subunit [K06269; EC 3.1.3.16]
- TWIST1 (102892258): twist-related protein 1 [K09069]
- SMO (102892668): smoothened homolog [K06226]
- FZD4 (102892989): LOW QUALITY PROTEIN: frizzled-4 [K02354]
- TLR2 (102893057): toll-like receptor 2 precursor [K10159]
- 102893228: cathepsin L1 [K01365; EC 3.4.22.15]
- CD44 (102893320): CD44 antigen [K06256]
- RAF1 (102893439): RAF proto-oncogene serine/threonine-protein kinase isoform X1 [K04366; EC 2.7.11.1]
- EGFR (102893495): epidermal growth factor receptor [K04361; EC 2.7.10.1]
- SMAD2 (102893928): mothers against decapentaplegic homolog 2 [K04500]
- CDKN1A (102894049): cyclin-dependent kinase inhibitor 1 [K06625]
- FZD10 (102894135): frizzled-10 [K02842]
- ARHGEF1 (102894194): rho guanine nucleotide exchange factor 1 isoform X1 [K12330]
- ITPR1 (102894982): inositol 1,4,5-trisphosphate receptor type 1 [K04958]
- CBL (102895335): LOW QUALITY PROTEIN: E3 ubiquitin-protein ligase CBL [K04707; EC 2.3.2.27]
- MAPK1 (102895390): mitogen-activated protein kinase 1 [K04371; EC 2.7.11.24]
- ERBB3 (102895392): receptor tyrosine-protein kinase erbB-3 [K05084; EC 2.7.10.1]
- ITGAV (102895440): integrin alpha-V [K06487]
- MYC (102895524): myc proto-oncogene protein [K04377]
- DROSHA (102895564): ribonuclease 3 isoform X1 [K03685; EC 3.1.26.3]
- ERBB4 (102895574): receptor tyrosine-protein kinase erbB-4 [K05085; EC 2.7.10.1]
- KRAS (102895590): GTPase KRas isoform X1 [K07827]
- FZD1 (102895634): frizzled-1 [K02432]
- DDX5 (102895749): probable ATP-dependent RNA helicase DDX5 [K12823; EC 5.6.2.7]
- WNT3A (102895795): protein Wnt-3a [K00312]
- MAPK14 (102895900): mitogen-activated protein kinase 14 isoform X1 [K04441; EC 2.7.11.24]
- PTPN6 (102895931): tyrosine-protein phosphatase non-receptor type 6 isoform X2 [K05697; EC 3.1.3.48]
- CAMK2G (102896030): calcium/calmodulin-dependent protein kinase type II subunit gamma [K04515; EC 2.7.11.17]
- PLCG1 (102896228): 1-phosphatidylinositol 4,5-bisphosphate phosphodiesterase gamma-1 isoform X1 [K01116; EC 3.1.4.11]
- HRAS (102896270): GTPase HRas isoform X3 [K02833]
- ITPR2 (102896356): inositol 1,4,5-trisphosphate receptor type 2 isoform X1 [K04959]
- WNT8A (102896480): protein Wnt-8a [K00714]
- KDR (102896638): vascular endothelial growth factor receptor 2 [K05098; EC 2.7.10.1]
- TWIST2 (102896776): twist-related protein 2 [K09069]
- PDPK1 (102896950): 3-phosphoinositide-dependent protein kinase 1 [K06276; EC 2.7.11.1]
- MAP2K1 (102897122): dual specificity mitogen-activated protein kinase kinase 1 isoform X1 [K04368; EC 2.7.12.2]
- ITGA2 (102897185): integrin alpha-2 isoform X1 [K06481]
- HIF1A (102897284): hypoxia-inducible factor 1-alpha [K08268]
- CASP3 (102897289): caspase-3 [K02187; EC 3.4.22.56]
- EZR (102897360): ezrin [K08007]
- TLR4 (102897365): toll-like receptor 4 precursor [K10160]
- ROCK2 (102897424): rho-associated protein kinase 2 [K17388; EC 2.7.11.39]
- RAC1 (102897644): ras-related C3 botulinum toxin substrate 1 isoform X1 [K04392]
- WNT7B (102898026): protein Wnt-7b isoform X1 [K00572]
- SDC2 (102898100): syndecan-2 [K16336]
- AKT2 (102898305): LOW QUALITY PROTEIN: RAC-beta serine/threonine-protein kinase [K04456; EC 2.7.11.1]
- PLCE1 (102898319): 1-phosphatidylinositol 4,5-bisphosphate phosphodiesterase epsilon-1 isoform X1 [K05860; EC 3.1.4.11]
- RDX (102898450): radixin isoform X1 [K05762]
- PPP1R12A (102898474): protein phosphatase 1 regulatory subunit 12A isoform X3 [K06270]
- THBS1 (102898784): thrombospondin-1 [K16857]
- FGFR1 (102898943): fibroblast growth factor receptor 1 isoform X9 [K04362; EC 2.7.10.1]
- PTK2 (102898998): focal adhesion kinase 1 [K05725; EC 2.7.10.2]
- FGF2 (107196088): fibroblast growth factor 2 [K18497]

Compounds on the reference map, across all species
Dermatan sulfate; Keratan sulfate; Chondroitin sulfate; Heparan sulfate; Hyaluronic acid; Binding domain for FGF2 in heparin/heparan sulfate; Binding domain for HGF in heparin/heparan sulfate

Related pathways
- MAPK signaling pathway; Calcium signaling pathway; HIF-1 signaling pathway; mTOR signaling pathway; PI3K-Akt signaling pathway; Apoptosis; Wnt signaling pathway; Hedgehog signaling pathway; TGF-beta signaling pathway; VEGF signaling pathway; Focal adhesion; Adherens junction; Regulation of actin cytoskeleton
